Organism: Modestobacter muralis. Proteins placed by automatic annotation (unreviewed entries).

Sub-pathway: dimethylallyl diphosphate from (2E)-4-hydroxy-3-methylbutenyl diphosphate
Step 1 of 1: 4-hydroxy-3-methylbut-2-enyl diphosphate reductase (EC 1.17.7.4). Genes: ispH (GCU67_12340, A0A6P0EYP7)
  dimethylallyl diphosphate + 2 oxidized [2Fe-2S]-[ferredoxin] + H2O = (2E)-4-hydroxy-3-methylbut-2-enyl diphosphate + 2 reduced [2Fe-2S]-[ferredoxin] + 2 H(+) [RHEA:24825]
  isopentenyl diphosphate + 2 oxidized [2Fe-2S]-[ferredoxin] + H2O = (2E)-4-hydroxy-3-methylbut-2-enyl diphosphate + 2 reduced [2Fe-2S]-[ferredoxin] + 2 H(+) [RHEA:24488]

Sub-pathway: dimethylallyl diphosphate from isopentenyl diphosphate
Step 1 of 1: isopentenyl-diphosphate Delta-isomerase (EC 5.3.3.2). Genes: idi (GCU67_08840, A0A6P0H8N4)
  isopentenyl diphosphate = dimethylallyl diphosphate [RHEA:23284]

Pathway: dimethylallyl diphosphate biosynthesis (isoprenoid biosynthesis) in Modestobacter muralis.
